# RNA polymerase - Rhodococcus gordoniae
KEGG pathway rgor03020
Organism: Rhodococcus gordoniae (Prokaryotes > Bacteria > Actinomycetota > Rhodococcus)
Genes are placed on KEGG's reference pathway by orthology. The organism may not use every step.
Class: Genetic Information Processing > Transcription

Genes
NMQ04_15765: DNA-directed RNA polymerase subunit beta [K03043; EC 2.7.7.6]
NMQ04_15760: DNA-directed RNA polymerase subunit beta' [K03046; EC 2.7.7.6]
NMQ04_15200: DNA-directed RNA polymerase subunit alpha [K03040; EC 2.7.7.6]
rpoZ (NMQ04_09700): DNA-directed RNA polymerase subunit omega [K03060; EC 2.7.7.6]
